Phosphatidylethanolamine biosynthesis in Carpinus fangiana

Class: Phospholipid metabolism. Proteins placed by automatic annotation (unreviewed entries).

Sub-pathway: phosphatidylethanolamine from CDP-diacylglycerol
Step 1 of 2: CDP-diacylglycerol--serine O-phosphatidyltransferase (EC 2.7.8.8). Genes: FH972_015818 (A0A5N6RGN7)
  a CDP-1,2-diacyl-sn-glycerol + L-serine = a 1,2-diacyl-sn-glycero-3-phospho-L-serine + CMP + H(+) [RHEA:16913]
Step 2 of 2: phosphatidylserine decarboxylase (EC 4.1.1.65). Genes: FH972_025074 (A0A5N6KZZ4), PSD2 (FH972_005564, A0A5N6QS35), FH972_015488 (A0A5N6RE32)
  a 1,2-diacyl-sn-glycero-3-phospho-L-serine + H(+) = a 1,2-diacyl-sn-glycero-3-phosphoethanolamine + CO2 [RHEA:20828]

Sub-pathway: phosphatidylethanolamine from ethanolamine
Step 2 of 3: ethanolamine-phosphate cytidylyltransferase (EC 2.7.7.14). Genes: FH972_016979 (A0A5N6RLC8), FH972_020724 (A0A5N6RYI5)
  phosphoethanolamine + CTP + H(+) = CDP-ethanolamine + diphosphate [RHEA:24592]

Not placed at a step:
Other members. Genes: FH972_026301 (A0A5N6L4K1), FH972_015488 (A0A5N6RCX0)
